Organism: Homo sapiens
Evidence: text mining, prediction, high-throughput screens or automatic expansion of pathway diagrams; not curated as such by hand

Text-mined or predicted regulation:
- Transcription factors without a cited paper, each regulates transcription of [this gene product]: CEBPA, CTCF, EGR1, ESR1, FOXA1, HNF4A, MITF, RUNX1, STAT1, TFAP2C [PAZAR, DoRothEA confidence D]; E2F1 [RegNetwork, TRED, DoRothEA confidence D]

Target: LINC00313
Identifier: P59037
Protein name: Putative uncharacterized protein encoded by LINC00313